# Citrate cycle (TCA cycle) - Spiroplasma ixodetis
KEGG pathway sixo00020
Organism: Spiroplasma ixodetis (Prokaryotes > Bacteria > Mycoplasmatota > Spiroplasma)
The steps and any description are KEGG's general ones. This genome's genes are matched to them by orthology.
Only part of this genome's gene assignments is listed here.
Class: Metabolism > Carbohydrate metabolism

Reactions
Enzyme N6-(dihydrolipoyl)lysine <=> Enzyme N6-(lipoyl)lysine. Enzyme N6-(dihydrolipoyl)lysine + NAD+ <=> Enzyme N6-(lipoyl)lysine + NADH + H+ (R07618, EC 1.8.1.4). Catalysed by dihydrolipoyl dehydrogenase: SHM_07750.
Pyruvate + Thiamin diphosphate => 2-(alpha-Hydroxyethyl)thiamine diphosphate. Pyruvate + Thiamin diphosphate <=> 2-(alpha-Hydroxyethyl)thiamine diphosphate + CO2 (R00014, EC 1.2.4.1). Catalysed by pyruvate dehydrogenase E1 component subunit beta: SHM_07770.
2-(alpha-Hydroxyethyl)thiamine diphosphate + Enzyme N6-(lipoyl)lysine <=> [Dihydrolipoyllysine-residue acetyltransferase] S-acetyldihydrolipoyllysine + Thiamin diphosphate (R03270, EC 1.2.4.1). Catalysed by pyruvate dehydrogenase E1 component subunit beta: SHM_07770.
